UDP-N-acetyl-alpha-D-glucosamine biosynthesis in Amedibacillus dolichus

Class: Nucleotide-sugar biosynthesis. Proteins placed by automatic annotation (unreviewed entries).

Sub-pathway: UDP-N-acetyl-alpha-D-glucosamine from N-acetyl-alpha-D-glucosamine 1-phosphate
Step 1 of 1: UDP-N-acetylglucosamine diphosphorylase (EC 2.7.7.23); glucosamine-1-phosphate N-acetyltransferase (EC 2.3.1.157). Genes: glmU (DWZ83_10015, A0A415NZX6)
  N-acetyl-alpha-D-glucosamine 1-phosphate + UTP + H(+) = UDP-N-acetyl-alpha-D-glucosamine + diphosphate [RHEA:13509]
  alpha-D-glucosamine 1-phosphate + acetyl-CoA = N-acetyl-alpha-D-glucosamine 1-phosphate + CoA + H(+) [RHEA:13725]
